Pbrasilianum (Penicillium-GEMs): Exchange and demand reactions
Organism: Penicillium brasilianum
13 reactions.

Boundary reactions, CCO-EXTRACELLULAR, leaves the system: 2-OXOBUT-3-ENANOATE_CCO-EXTRACELLULAR no name; H2O; biomass extracellular.
Boundary reactions, CCO-EXTRACELLULAR, both ways: sulfur extracellular; pimelate boundary; Pi_CCO-EXTRACELLULAR no name; Iron 2 extracellular; phosphate extracellular; ammonia; thiamine.
Boundary reactions, CCO-EXTRACELLULAR, enters the system: alpha-D-glucopyranose; oxygen.
Boundary reactions, CCO-EXTRACELLULAR, closed by default: sulfate.